Protein homeostasis > ubiquitin-proteasome system > 26S proteasome > 20S core particle > beta-type components
Olea europaea, MapMan bin assignment (PLAZA 5.0)

Identifier: 19.2.5.1.2
Parent bin: Protein homeostasis > ubiquitin-proteasome system > 26S proteasome > 20S core particle
Child terms with annotated genes: Protein homeostasis > ubiquitin-proteasome system > 26S proteasome > 20S core particle > beta-type components > component beta type-1 (2); Protein homeostasis > ubiquitin-proteasome system > 26S proteasome > 20S core particle > beta-type components > component beta type-2 (3); Protein homeostasis > ubiquitin-proteasome system > 26S proteasome > 20S core particle > beta-type components > component beta type-3 (2); Protein homeostasis > ubiquitin-proteasome system > 26S proteasome > 20S core particle > beta-type components > component beta type-4 (1); Protein homeostasis > ubiquitin-proteasome system > 26S proteasome > 20S core particle > beta-type components > component beta type-5 (3); Protein homeostasis > ubiquitin-proteasome system > 26S proteasome > 20S core particle > beta-type components > component beta type-6 (3); Protein homeostasis > ubiquitin-proteasome system > 26S proteasome > 20S core particle > beta-type components > component beta type-7 (1)

Protein homeostasis > ubiquitin-proteasome system > 26S proteasome > 20S core particle > beta-type components > component beta type-1 (2):
Oeu021030.1, Oeu036948.2

Protein homeostasis > ubiquitin-proteasome system > 26S proteasome > 20S core particle > beta-type components > component beta type-2 (3):
- Oeu031874.1
- Oeu038648.2
- Oeu059779.1

Protein homeostasis > ubiquitin-proteasome system > 26S proteasome > 20S core particle > beta-type components > component beta type-3 (2):
Oeu001543.1, Oeu059454.1

Protein homeostasis > ubiquitin-proteasome system > 26S proteasome > 20S core particle > beta-type components > component beta type-4 (1):
- Oeu058967.1

Protein homeostasis > ubiquitin-proteasome system > 26S proteasome > 20S core particle > beta-type components > component beta type-5 (3):
Oeu020301.1, Oeu049152.1, Oeu056675.1

Protein homeostasis > ubiquitin-proteasome system > 26S proteasome > 20S core particle > beta-type components > component beta type-6 (3):
Oeu064467.1, Oeu037914.1, Oeu005784.1

Protein homeostasis > ubiquitin-proteasome system > 26S proteasome > 20S core particle > beta-type components > component beta type-7 (1):
- Oeu059102.1
